Organism: Zea mays P39
Source: MaizeGDB_E2P2_P39 E2P2 pathway table (computationally predicted pathway/genome database)

Reactions in order:
1. a 5,10-methenyltetrahydrofolate + H2O <=> an N10-formyltetrahydrofolate + H+ (EC 3.5.4.9)
   enzyme: methenyltetrahydrofolate cyclohydrolase, encoded by Zm00040ab105210, Zm00040ab222570, Zm00040ab377610
2. an N10-formyltetrahydrofolate + N1-(5-phospho-β-D-ribosyl)glycinamide => a tetrahydrofolate + N2-formyl-N1-(5-phospho-β-D-ribosyl)glycinamide + H+ (EC 2.1.2.2)
   enzyme: phosphoribosylglycinamide formyltransferase 1, encoded by Zm00040ab088430

Genes (4): Zm00040ab105210, Zm00040ab222570, Zm00040ab377610, Zm00040ab088430

This is the pathway tetrahydrofolate salvage from 5,10-methenyltetrahydrofolate

Identifier: PWY-6613
Synonyms: folic acid salvage; folate salvage; THF salvage
Pathway class: Folate Biosynthesis
Linked pathways: 5,6,7,8-tetrahydrofolate -> folate polyglutamylation
Evidence in the reference record: experimental

Summary (from the reference record of this pathway):
General Background

Tetrahydrofolate (vitamin B9) and its derivatives, commonly termed folates, are essential cofactors that facilitate the transfer of one-carbon units from donor molecules into important biosynthetic pathways leading to methionine, purine, and pyrimidine biosynthesis. Folates also mediate the interconversion of serine and glycine, play a role in histidine catabolism [PMID 11001804], and in plants are also involved in photorespiration, amino acid metabolism and chloroplastic protein biosynthesis [PMID 11960743] [PMID 12644692].

Folates are abundant in green leaves, and folic acid was initially isolated from a large amount (four tons) of spinach leaves. The name folate is derived from the Latin folium (leaf) [PMID 3067148].

Folates are modified by the addition of glutamate moieties conjugated one to another via a series of γ-glutamyl links to form an oligo-γ-glutamyl tail. The polyglutamylated forms are usually preferred by the enzymes that use folates since the turnover rate of those compounds is markedly increased [PMID 9190084]. In addition, in eukaryotic cells the glutamylated forms of folate facilitate the retention of the vitamin within the cell and its subcellular compartments [PMID 1916088].

tetrahydropteroyl mono-L-glutamate (H4PteGlu1) is merely the parent structure of this large family of coenzymes. Members of the family differ in the oxidation state of the pteridine ring, the character of the one-carbon substituent at the N5 and N10 positions (see folate transformations I), and the number of conjugated glutamate residues (see folate polyglutamylation).

About This Pathway

While plants and many microorganisms can synthesize folate coenzymes by the de novo synthesis pathway (see superpathway of tetrahydrofolate biosynthesis), many of them are also capable of salvaging folate from different varieties, such as the 5,10-methenyl form, or the 5- or 10-formyl forms. This pathway describes the conversion of pre-existing 5,10-methylene-tetrahydrofolate and N10-formyl-tetrahydrofolate to tetrahydrofolate.

As vertebrates are not able to synthesize folate in vivo, they are absolutely dependent on nutritional sources, making folate a vitamin. Food folates exist mainly as the polyglutamylated forms N5-methyl-tetrahydrofolate and N10-formyl-tetrahydrofolate (formyl-H4PteGlun) [PMID 405403]. The polyglutamyl folates are first hydrolyzed to monoglutamate forms by γ-glutamyl hydrolase, and subsequently metabolized into N5-methyl-tetrahydropteroyl mono-L-glutamate. More about that process is found at the pathway glutamate removal from folates.

Insufficient supply of the vitamin in vertebrates leads to anemia in adults, and has been shown to cause neural tube malformation in human embryos [PMID 11744531]. In addition, folate defficiency has been linked to a number of other birth defects, several types of cancer, dementia, affective disorders, Down's syndrom, and serious conditions affecting pregnancy outcome (for a review, see [PMID 11001804]).
